Pathway: Ribosome biogenesis in eukaryotes - Kribbella sp. CA-293567
KEGG pathway kri03008
Organism: Kribbella sp. CA-293567 (Prokaryotes > Bacteria > Actinomycetota > Kribbella)
The steps and any description are KEGG's general ones. This genome's genes are matched to them by orthology.
Only part of this genome's gene assignments is listed here.
Class: Genetic Information Processing > Translation

Ribosomes are the cellular factories responsible for making proteins. In eukaryotes, ribosome biogenesis involves the production and correct assembly of four rRNAs and about 80 ribosomal proteins. It requires hundreds of factors not present in the mature particle. In the absence of these proteins, ribosome biogenesis is stalled and cell growth is terminated even under optimal growth conditions. The primary pre-rRNA transcript is assembled into the 90S pre-ribosome, which contains both 40S and 60S assembly factors. Within this complex, the pre-rRNA is cleaved. pre-60S ribosomes are subjected to several sequential processing steps in the nucleoplasm involving numerous assembly intermediates before it is exported to the cytoplasm and matured into the 60S ribosomal subunit. The pre-40S ribosome is matured to the small ribosomal subunit in the cytoplasm by cleavage.

## Genes
  rnc (OX958_12790): ribonuclease III [K03685; EC 3.1.26.3]
  OX958_32475: serine/threonine protein kinase [K07178; EC 2.7.11.1]
  orn (OX958_25755): oligoribonuclease [K13288; EC 3.1.-.-]
